Glycolysis in Desulfobacca acetoxidans DSM 11109

Class: Carbohydrate degradation. Proteins placed by automatic annotation (unreviewed entries).

Sub-pathway: D-glyceraldehyde 3-phosphate and glycerone phosphate from D-glucose
Step 2 of 4: glucose-6-phosphate isomerase (EC 5.3.1.9). Genes: pgi (Desac_0328, F2NEM9)
  alpha-D-glucose 6-phosphate = beta-D-fructose 6-phosphate [RHEA:11816]
Step 3 of 4: diphosphate--fructose-6-phosphate 1-phosphotransferase (EC 2.7.1.90). Genes: pfp (Desac_2330, F2NFN5)
  beta-D-fructose 6-phosphate + diphosphate = beta-D-fructose 1,6-bisphosphate + phosphate + H(+) [RHEA:13613]
Step 3 of 4: 6-phosphofructokinase (EC 2.7.1.11); diphosphate--fructose-6-phosphate 1-phosphotransferase (EC 2.7.1.90). Genes: pfkA (Desac_2907, F2NE77)
  beta-D-fructose 6-phosphate + ATP = beta-D-fructose 1,6-bisphosphate + ADP + H(+) [RHEA:16109]
  beta-D-fructose 6-phosphate + diphosphate = beta-D-fructose 1,6-bisphosphate + phosphate + H(+) [RHEA:13613]

Sub-pathway: D-glyceraldehyde 3-phosphate from glycerone phosphate
Step 1 of 1: triose-phosphate isomerase (EC 5.3.1.1). Genes: tpiA (Desac_1975, F2ND84)
  D-glyceraldehyde 3-phosphate = dihydroxyacetone phosphate [RHEA:18585]

Sub-pathway: pyruvate from D-glyceraldehyde 3-phosphate
Step 2 of 5: phosphoglycerate kinase (EC 2.7.2.3). Genes: pgk (Desac_1974, F2ND83)
  (2R)-3-phosphoglycerate + ATP = (2R)-3-phospho-glyceroyl phosphate + ADP [RHEA:14801]
Step 3 of 5: phosphoglycerate mutase (2,3-diphosphoglycerate-dependent) (EC 5.4.2.11); phosphoglycerate mutase (2,3-diphosphoglycerate-independent) (EC 5.4.2.12). Genes: gpmA (Desac_2062, F2NJU7)
  (2R)-2-phosphoglycerate = (2R)-3-phosphoglycerate [RHEA:15901]
Step 4 of 5: phosphopyruvate hydratase (EC 4.2.1.11). Genes: eno (Desac_2750, F2NDZ5)
  (2R)-2-phosphoglycerate = phosphoenolpyruvate + H2O [RHEA:10164]
Step 5 of 5: pyruvate kinase (EC 2.7.1.40). Genes: Desac_0570 (F2NG43)
  pyruvate + ATP = phosphoenolpyruvate + ADP + H(+) [RHEA:18157]
